Organism: Varanus komodoensis. Proteins placed by automatic annotation (unreviewed entries).

Member: glutathione gamma-glutamate hydrolase (EC 3.4.19.13); gamma-glutamyltransferase (EC 2.3.2.2). Genes: ENSVKKG00000009160.1 (A0A8D2KWR5)
  glutathione + H2O = L-cysteinylglycine + L-glutamate [RHEA:28807]
  an N-terminal (5-L-glutamyl)-[peptide] + an alpha-amino acid = 5-L-glutamyl amino acid + an N-terminal L-alpha-aminoacyl-[peptide] [RHEA:23904]
  an S-substituted glutathione + H2O = an S-substituted L-cysteinylglycine + L-glutamate [RHEA:59468]
Member: glutathione gamma-glutamate hydrolase (EC 3.4.19.13); gamma-glutamyltransferase (EC 2.3.2.2). Genes: ENSVKKG00000016985.1 (A0A8D2LQ96)
  an S-substituted glutathione + H2O = an S-substituted L-cysteinylglycine + L-glutamate [RHEA:59468]
  glutathione + H2O = L-cysteinylglycine + L-glutamate [RHEA:28807]
  an N-terminal (5-L-glutamyl)-[peptide] + an alpha-amino acid = 5-L-glutamyl amino acid + an N-terminal L-alpha-aminoacyl-[peptide] [RHEA:23904]

Pathway: glutathione metabolism (sulfur metabolism) in Varanus komodoensis.
